Asparagine biosynthesis in Subtercola endophyticus AK-R2A1-2

Genome GCF_021044565.1 (Actinomycetota); 1 of 2 orthologous groups present.

- AsnB, Asparagine synthetase B (glutamine-hydrolyzing) (COG0367; EC 6.3.5.4): LQ955_RS08740 (WP_231027774.1, 594 aa)
Not found in this genome: AsnA (COG2502)
